A KEGG organism pathway
Organism: Cheilinus undulatus (humphead wrasse) (Eukaryotes > Animals > Fishes > other Teleostei)
Genes are placed on KEGG's reference pathway by orthology. The organism may not use every step.

Genes:
* dpp4 (121506117): dipeptidyl peptidase 4 [K01278; EC 3.4.14.5]
* 121522256: dipeptidyl peptidase 4 [K01278; EC 3.4.14.5]
* egfra (121519822): epidermal growth factor receptor [K04361; EC 2.7.10.1]
* cldni (121503457): claudin i [K06087]
* 121504733: claudin-15-like [K06087]
* cldn7a (121504784): claudin-7-A [K06087]
* 121506012: claudin-10-like [K06087]
* cldn10d (121506447): claudin-10 [K06087]
* cldn10e (121506503): claudin-10 [K06087]
* 121506514: claudin-34-like [K06087]
* cldn10a (121506527): claudin-10a [K06087]
* cldn19 (121506931): claudin-19 isoform X1 [K06087]
* 121507940: claudin-9-like [K06087]
* cldn5a (121510368): claudin 5a [K06087]
* cldn26 (121510539): putative claudin-24 [K06087]
* 121512686: claudin-19 [K06087]
* cldn34a (121512723): claudin-34 [K06087]
* 121512812: putative claudin-24 [K06087]
* cldn12 (121513419): claudin-12 [K06087]
* 121517489: claudin-8-like [K06087]
* 121517499: claudin-8-like [K06087]
* 121517506: claudin-like protein ZF-A89 [K06087]
* cldn7b (121518351): claudin-7-B [K06087]
* 121518705: claudin-like protein ZF-A89 [K06087]
* 121518706: claudin-4-like [K06087]
* 121518733: claudin-4-like [K06087]
* 121518734: claudin-4-like [K06087]
* 121518845: LOW QUALITY PROTEIN: claudin-4-like [K06087]
* cldn2 (121518931): claudin-2 [K06087]
* 121519124: claudin-4-like [K06087]
* 121519125: claudin-4-like [K06087]
* 121519152: claudin-15-like [K06087]
* 121519225: claudin-4-like [K06087]
* 121520260: claudin-4-like [K06087]
* 121520270: claudin-4-like [K06087]
* 121520282: claudin-4-like [K06087]
* 121520337: claudin-3-like [K06087]
* cldn15la (121520544): claudin 15-like a [K06087]
* cldn1 (121520638): claudin-1 [K06087]
* 121521373: claudin-20-like [K06087]
* 121521611: claudin-4-like [K06087]
* 121522230: claudin-10-like [K06087]
* 121522452: claudin-4-like [K06087]
* cldnf (121522705): claudin f [K06087]
* 121522813: claudin-14-like [K06087]
* 121522870: claudin-10-like [K06087]
* cldn10l2 (121522970): claudin-10 [K06087]
* 121523266: claudin-4 [K06087]
* 121523388: claudin-4-like isoform X1 [K06087]
* cldn23.1 (121525552): claudin 23a [K06087]
* 121525632: claudin-5-like [K06087]
* cldn11a (121525794): claudin-11a isoform X1 [K06087]
* cldn23l (121526665): claudin-23 [K06087]
* 121527000: claudin-11-like [K06087]
* cldnk (121529304): claudin k [K06087]
* si:ch73-61d6.3 (121512612): occludin [K06088]
* hspg2 (121517704): basement membrane-specific heparan sulfate proteoglycan core protein [K06255]
* zgc:65811 (121503793): CD9 antigen isoform X1 [K06460]
* cd9b (121505563): CD9 molecule b isoform X1 [K06460]
* cd9a (121515694): CD9 molecule a isoform X1 [K06460]
* cd63 (121517273): CD63 antigen [K06497]
* 121509235: CD81 protein-like [K06508]
* 121515774: CD81 antigen-like [K06508]
* lamp1a (121508269): lysosomal-associated membrane protein 1/2 [K06528]
* lamp2 (121515870): lysosomal-associated membrane protein 1/2 [K06528]
* lamp1b (121522775): lysosomal-associated membrane protein 1/2 [K06528]
* epcam (121510682): epithelial cell adhesion molecule [K06737]
* 121510886: epithelial cell adhesion molecule [K06737]
* tsg101a (121514427): ESCRT-I complex subunit TSG101 [K12183]
* 121511751: vacuolar protein-sorting-associated protein 4 [K12196]
* vps4a (121514927): vacuolar protein-sorting-associated protein 4 [K12196]
* vps4b (121520426): vacuolar protein-sorting-associated protein 4 [K12196]
* pdcd6ip (121523972): programmed cell death 6-interacting protein [K12200]
* ldlra (121503365): low-density lipoprotein receptor [K12473]
* ldlrb (121508634): low-density lipoprotein receptor [K12473]
* scarb1 (121525372): scavenger receptor class B, member 1 [K13885]
* slc10a1 (121521309): sodium/bile acid cotransporter [K14341]
* 121526579: sodium/bile acid cotransporter-like [K14341]
* chmp7 (121510384): charged multivesicular body protein 7 [K15053]
* ist1 (121510803): vacuolar protein sorting-associated protein IST1 [K19476]
* tgoln2 (121509731): trans-Golgi network integral membrane protein [K27870]

Name of this pathway: Virion - Hepatitis viruses - Cheilinus undulatus (humphead wrasse)
KEGG pathway cud03272
Class: Genetic Information Processing > Information processing in viruses
